Organism: Candidatus Hoaglandella endobia. Proteins placed by automatic annotation (unreviewed entries).

Sub-pathway: AMP from ADP
Step 1 of 1: adenylate kinase (EC 2.7.4.3). Genes: adk (TPER_HE00435, A0A143WUG7)
  AMP + ATP = 2 ADP [RHEA:12973]

Pathway: AMP biosynthesis via salvage pathway (purine metabolism) in Candidatus Hoaglandella endobia.
